Pathway: Nicotinate and nicotinamide metabolism - Brevibacillus laterosporus
KEGG pathway blr00760
Organism: Brevibacillus laterosporus (Prokaryotes > Bacteria > Bacilli > Brevibacillus)
Projected from a reference pathway through KEGG orthologs, so not all of it need apply to this organism.
Class: Metabolism > Metabolism of cofactors and vitamins

NAD biosynthesis, aspartate => quinolinate => NAD (module M00115, complete in this genome):
1. L-Aspartate => Iminoaspartate. L-Aspartate + Oxygen <=> Iminoaspartate + Hydrogen peroxide (R00481, EC 1.4.3.16). Catalysed by L-aspartate oxidase: BRLA_c001040.
2. Iminoaspartate => Quinolinate. Quinolinate + 2 H2O + Orthophosphate <=> Iminoaspartate + Glycerone phosphate (R04292, EC 2.5.1.72). Catalysed by quinolinate synthase: BRLA_c000960.
3. Quinolinate => Nicotinate D-ribonucleotide. Nicotinate D-ribonucleotide + Diphosphate + CO2 <=> Quinolinate + 5-Phospho-alpha-D-ribose 1-diphosphate (R03348, EC 2.4.2.19). Catalysed by nicotinate-nucleotide pyrophosphorylase (carboxylating): BRLA_c001050.
4. Nicotinate D-ribonucleotide <=> Deamino-NAD+. ATP + Nicotinate D-ribonucleotide <=> Diphosphate + Deamino-NAD+ (R03005, EC 2.7.7.18). Catalysed by nicotinate-nucleotide adenylyltransferase: BRLA_c013550, BRLA_c022140.
5. Deamino-NAD+ => NAD+. ATP + Deamino-NAD+ + Ammonia <=> AMP + Diphosphate + NAD+ (R00189, EC 6.3.1.5). Catalysed by NAD+ synthase: BRLA_c022130, BRLA_c028250.

Further reactions:
- Nicotinate D-ribonucleotide <=> Nicotinate. Nicotinate D-ribonucleotide + Diphosphate + ADP + Orthophosphate <=> Nicotinate + 5-Phospho-alpha-D-ribose 1-diphosphate + ATP + H2O + H+ (R01724, EC 6.3.4.21). Catalysed by nicotinate phosphoribosyltransferase: pncB2 (BRLA_c022150), BRLA_c027460.
- Nicotinate D-ribonucleotide => Nicotinate D-ribonucleoside. Nicotinate D-ribonucleotide + H2O <=> Nicotinate D-ribonucleoside + Orthophosphate (R03346, EC 3.1.3.5). Catalysed by 5'/3'-nucleotidase: surE (BRLA_c037680); 5'-nucleotidase / UDP-sugar diphosphatase: yfkN_1 (BRLA_c008210).
- Nicotinate D-ribonucleoside <=> Nicotinate. Nicotinate D-ribonucleoside + Orthophosphate <=> Nicotinate + alpha-D-Ribose 1-phosphate + H+ (R02295, EC 2.4.2.1). Catalysed by purine-nucleoside phosphorylase: BRLA_c017400, BRLA_c026070; purine-nucleoside phosphorylase: BRLA_c027370.
- Nicotinamide D-ribonucleotide <=> NAD+. ATP + Nicotinamide D-ribonucleotide <=> Diphosphate + NAD+ (R00137, EC 2.7.7.18). Catalysed by nicotinate-nucleotide adenylyltransferase: BRLA_c013550, BRLA_c022140.
- NAD+ => NADP+. ATP + NAD+ <=> ADP + NADP+ (R00104, EC 2.7.1.23). Catalysed by NAD+ kinase: BRLA_c006680, BRLA_c016900.
- Nicotinamide D-ribonucleotide => Nicotinamide-beta-riboside. Nicotinamide D-ribonucleotide + H2O <=> Nicotinamide-beta-riboside + Orthophosphate (R02323, EC 3.1.3.5). Catalysed by 5'/3'-nucleotidase: surE; 5'-nucleotidase / UDP-sugar diphosphatase: yfkN_1.
- Nicotinamide-beta-riboside <=> Nicotinamide. Nicotinamide-beta-riboside + Orthophosphate <=> Nicotinamide + alpha-D-Ribose 1-phosphate (R02294, EC 2.4.2.1). Catalysed by purine-nucleoside phosphorylase: BRLA_c017400, BRLA_c026070; purine-nucleoside phosphorylase: BRLA_c027370.

Modules complete in this genome:
- NAD biosynthesis, aspartate => quinolinate => NAD (M00115)
